Clusters of the STRING functional association network
Organism: Bacillus inaquosorum
Each line gives the genes, then the name.

AMA51430.1, AMA52089.1, AMA52632.1, AMA54305.1, AMA54390.1, AMA54518.1 -> glyceraldehyde-3-phosphate dehydrogenase (NAD+) (non-phosphorylating) activity, and Fatty acid binding
AMA51521.1, AMA51522.1, AMA51523.1, AMA51524.1, AMA51525.1 -> ABC-2 transporter, and Thiosulfate transport
AMA53815.1, AMA53816.1, AMA53817.1, AMA53818.1, AMA53819.1, AMA53820.1 -> Mixed, incl. Putative adhesin, and Signal transduction histidine kinase, subgroup 3, dimerisation and phosphoacceptor domain
pepF, AMA54394.1, AMA54395.1, AMA54396.1, pepT, AMA54398.1 -> Mixed, incl. CcdC protein, and Oligopeptidase F
AMA52059.1, AMA52060.1, AMA52307.1, AMA52308.1, fliE, AMA52310.1, fliG, AMA52312.1, fliI, fliJ, AMA52315.1, AMA52316.1, flgD, flgG, swrD, fliL, AMA52321.1, AMA52324.1, fliP, fliQ, AMA52327.1, flhB, flhA, flhF, AMA52331.1, AMA52337.1, swrB, motB, AMA54750.1, AMA54010.1, AMA54027.1, fliT, AMA54029.1, fliD, AMA54031.1, AMA54032.1, csrA, fliW, AMA54035.1, AMA54036.1, flgK, AMA54038.1, AMA54039.1, AMA54040.1, AMA54140.1, AMA54141.1 -> Cilium
AMA52059.1, AMA52060.1, AMA52307.1, AMA52308.1, fliE, AMA52310.1, fliG, AMA52312.1, fliI, fliJ, AMA52315.1, AMA52316.1, flgD, flgG, fliL, AMA52321.1, AMA52324.1, fliP, fliQ, AMA52327.1, flhB, flhA, flhF, AMA52331.1, motB, AMA54750.1, AMA54010.1, AMA54140.1, AMA54141.1 -> Cilium
AMA52307.1, AMA52308.1, fliE, AMA52310.1, fliG, AMA52312.1, fliI, fliJ, AMA52315.1, AMA52316.1, flgD, flgG, fliL, AMA52321.1, fliP, fliQ, AMA52327.1, flhB, flhA -> Cell projection assembly
AMA52307.1, AMA52308.1, fliE, AMA52310.1, fliG, AMA52312.1, fliI, flgG, fliP, fliQ, AMA52327.1, flhB, flhA -> Cell projection assembly
AMA52310.1, fliP, fliQ, AMA52327.1, flhB, flhA -> Bacterial flagellum protein export, and Bacterial flagellum
AMA52315.1, AMA52316.1, flgD, fliL, AMA52321.1 -> Flagellar rotation, and MgtE, N-terminal domain superfamily
AMA52059.1, AMA52060.1, motB, AMA54750.1, AMA54010.1, AMA54140.1, AMA54141.1 -> Mixed, incl. OmpA family, and Motility protein A-like
AMA54027.1, fliT, AMA54029.1, fliD, AMA54031.1, AMA54032.1, csrA, fliW, AMA54035.1, AMA54036.1, flgK, AMA54038.1, AMA54040.1 -> Mixed, incl. Bacterial-type flagellum hook, and Bacterial flagellum biogenesis
AMA54035.1, AMA54036.1, flgK, AMA54038.1, AMA54040.1 -> Bacterial-type flagellum hook, and Cell projection organization
AMA54027.1, fliT, AMA54029.1, fliD, AMA54031.1 -> Mixed, incl. Bacterial-type flagellum hook, and Bacterial flagellum biogenesis
AMA51061.1, AMA51733.1, AMA52033.1, AMA52088.1, AMA52096.1, fliY, cheY, cheB, AMA52333.1, AMA52334.1, AMA52335.1, cheD, AMA52550.1, AMA52787.1, AMA53552.1, AMA53630.1, AMA53631.1, AMA53632.1, AMA53633.1, AMA54136.1 -> Taxis
AMA51733.1, AMA52088.1, fliY, cheY, cheB, AMA52333.1, AMA52334.1, AMA52335.1, cheD, AMA52787.1, AMA53630.1, AMA53631.1, AMA53633.1 -> Taxis
AMA52088.1, fliY, cheY, cheB, AMA52333.1, AMA52334.1, AMA52335.1, cheD -> Taxis
AMA52033.1, AMA52096.1, AMA52550.1, AMA53552.1, AMA54136.1 -> Signaling receptor activity, and EAL domain
AMA51463.1, AMA51726.1, ackA, AMA53492.1, eutD -> acetyl-CoA biosynthetic process, and Polyketide synthase, enoylreductase domain
AMA51607.1, AMA52102.1, AMA54721.1, AMA53488.1, AMA53685.1 -> Regulation of locomotion, and EAL domain
AMA51186.1, AMA51187.1, AMA51188.1, AMA51189.1, AMA51190.1, rsbW, sigB, rsbX, AMA51194.1, AMA51423.1, AMA52011.1, AMA53002.1, AMA53003.1, AMA53916.1, AMA53917.1 -> STAS domain, and PPM-type phosphatase-like domain
AMA51186.1, AMA51187.1, AMA51188.1, AMA51189.1, AMA51190.1, rsbW, sigB, rsbX, AMA53916.1, AMA53917.1 -> PPM-type phosphatase-like domain, and STAS domain
AMA51186.1, AMA51187.1, AMA51188.1, AMA51189.1, rsbX -> PPM-type phosphatase-like domain, and STAS domain
AMA51436.1, AMA51438.1, AMA51439.1, AMA51440.1, AMA51441.1, AMA51442.1, AMA51443.1, AMA51444.1 -> Mixed, incl. ABC transporter Uup, C-terminal, and Tetracycline resistance protein TetA/multidrug resistance protein MdtG
AMA51184.1, ndoA, ccdA, AMA52478.1, AMA52479.1 -> Mixed, incl. CcdC protein, and rRNA catabolic process
AMA51933.1, AMA52891.1, AMA52892.1, AMA52893.1, AMA52894.1, AMA52895.1, AMA52896.1, polYB, AMA52898.1, AMA54778.1, pgsE, AMA54091.1, AMA54092.1, AMA54093.1, AMA54417.1, AMA54418.1 -> Mostly uncharacterized, incl. Capsule organization, and Mutator protein
AMA52891.1, AMA52892.1, AMA52893.1, AMA52894.1, AMA52895.1 -> Mixed, incl. FeS cluster biogenesis, and Heme catabolic process
AMA54778.1, pgsE, AMA54091.1, AMA54092.1, AMA54093.1 -> Capsule organization, and NlpC/P60 family
AMA50951.1, AMA50954.1, AMA50955.1, AN935_07670, AMA52160.1, AMA52162.1, AMA52163.1, AMA54692.1, AMA52164.1, AMA54371.1, AMA54372.1, AMA54373.1, AMA54374.1, AMA54375.1, AMA54376.1, AMA54377.1, AMA54378.1 -> Mostly uncharacterized, incl. RNA polymerase sigma-70 like, and Putative zinc-finger
AMA50951.1, AMA50954.1, AMA50955.1, AMA54371.1, AMA54372.1, AMA54373.1, AMA54374.1, AMA54375.1, AMA54376.1, AMA54377.1, AMA54378.1 -> Mostly uncharacterized, incl. Purine-cytosine permease, and Cardiolipin synthase N-terminal
AMA54372.1, AMA54373.1, AMA54374.1, AMA54375.1, AMA54376.1, AMA54377.1 -> Mixed, incl. Cardiolipin synthase N-terminal, and ABC-2 family transporter protein
AN935_07670, AMA52160.1, AMA52162.1, AMA52163.1, AMA54692.1, AMA52164.1 -> Mixed, incl. Putative zinc-finger, and Alpha/beta hydrolase fold
AMA50752.1, glmS, glsA, AMA51034.1, rocA, AMA51353.1, AMA51806.1, AMA51807.1, AMA51808.1, argC, argJ, argB, argD, carA, carB, AMA51815.1, AMA51982.1, proB, proA, AMA52154.1, glsA-2, AMA52423.1, AMA52531.1, proB-2, proC, gudB, proC-2, argR, AMA53085.1, AMA53467.1, argH, argG, AMA53792.1, speB, speE, AMA54288.1, AMA54289.1, AMA54290.1, AMA54291.1, AMA54450.1, AMA54451.1, AMA54452.1, AMA54453.1, AMA54454.1, AMA54455.1, AMA54456.1, AMA54540.1, AMA54541.1, rocD -> Glutamine family amino acid metabolic process, and Spermidine biosynthetic process
AMA50928.1, AMA51084.1, AMA51134.1, AMA51135.1, AMA51136.1, AMA51138.1, AMA51153.1, AMA51154.1, AMA51156.1, AMA51159.1, AMA51297.1, AMA54651.1, AMA51454.1, AMA51479.1, AMA51480.1, AMA51481.1, AMA51483.1, AMA51484.1, AMA51485.1, AMA51530.1, AMA51545.1, AMA51551.1, AMA51552.1, AMA51553.1, AMA51649.1, AMA51665.1, AMA51669.1, AMA51738.1, AMA51739.1, AMA51750.1, AMA51839.1, AMA51934.1, AMA51993.1, AMA52005.1, AMA52538.1, AMA52539.1, AMA52540.1, AMA52629.1, AMA52925.1, AMA53000.1, AMA53001.1, AMA53358.1, AMA53500.1, AMA53501.1, AMA53514.1, AMA53582.1, AMA53647.1, AMA53648.1, AMA54087.1, AMA54179.1, AMA54233.1, AMA54234.1, AMA54235.1, AMA54785.1, AMA54348.1, AMA54387.1, AMA54461.1, AMA54499.1, AMA54510.1 -> Mostly uncharacterized, incl. Ferritin-like superfamily, and Short-chain dehydrogenase/reductase, conserved site
AMA50928.1, AMA51084.1, AMA51134.1, AMA51135.1, AMA51136.1, AMA51138.1, AMA51153.1, AMA51154.1, AMA51156.1, AMA51159.1, AMA51297.1, AMA54651.1, AMA51454.1, AMA51479.1, AMA51530.1, AMA51545.1, AMA51551.1, AMA51552.1, AMA51553.1, AMA51649.1, AMA51665.1, AMA51669.1, AMA51738.1, AMA51739.1, AMA51750.1, AMA51839.1, AMA51934.1, AMA51993.1, AMA52005.1, AMA52538.1, AMA52539.1, AMA52540.1, AMA52629.1, AMA52925.1, AMA53000.1, AMA53001.1, AMA53358.1, AMA53500.1, AMA53501.1, AMA53514.1, AMA53582.1, AMA53647.1, AMA53648.1, AMA54087.1, AMA54179.1, AMA54233.1, AMA54234.1, AMA54235.1, AMA54785.1, AMA54348.1, AMA54387.1, AMA54461.1, AMA54499.1, AMA54510.1 -> Mostly uncharacterized, incl. Ferritin-like superfamily, and Short-chain dehydrogenase/reductase, conserved site
AMA51084.1, AMA51138.1, AMA51153.1, AMA51154.1, AMA51156.1, AMA51454.1, AMA51530.1, AMA51545.1, AMA51551.1, AMA51552.1, AMA51553.1, AMA51649.1, AMA51665.1, AMA51669.1, AMA51839.1, AMA51993.1, AMA52005.1, AMA52538.1, AMA52539.1, AMA52540.1, AMA52629.1, AMA52925.1, AMA53000.1, AMA53001.1, AMA53500.1, AMA53501.1, AMA53514.1, AMA53582.1, AMA53647.1, AMA53648.1, AMA54087.1, AMA54179.1, AMA54233.1, AMA54234.1, AMA54235.1, AMA54785.1, AMA54348.1, AMA54499.1 -> Mostly uncharacterized, incl. Butanol dehydrogenase-like, and Transglycosylase associated protein
AMA50752.1, glmS, glsA, AMA51034.1, rocA, AMA51353.1, AMA51806.1, AMA51807.1, AMA51808.1, argC, argJ, argB, argD, carA, carB, AMA51815.1, AMA51982.1, proB, proA, AMA52154.1, glsA-2, AMA52423.1, AMA52531.1, proB-2, proC, gudB, proC-2, argR, AMA53085.1, AMA53467.1, argH, argG, AMA53792.1, speB, speE, AMA54288.1, AMA54289.1, AMA54290.1, AMA54291.1, AMA54540.1, AMA54541.1, rocD -> Glutamine family amino acid metabolic process
AMA51153.1, AMA51154.1, AMA51156.1, AMA51454.1, AMA51649.1, AMA51665.1, AMA51993.1, AMA52005.1, AMA52538.1, AMA52539.1, AMA52540.1, AMA52629.1, AMA52925.1, AMA53000.1, AMA53001.1, AMA53500.1, AMA53501.1, AMA53514.1, AMA53582.1, AMA54087.1, AMA54233.1, AMA54785.1, AMA54348.1, AMA54499.1 -> Mostly uncharacterized, incl. Transglycosylase associated protein, and Bacterial protein of unknown function (DUF948)
AMA51153.1, AMA51154.1, AMA51156.1, AMA51454.1, AMA51649.1, AMA51665.1, AMA51993.1, AMA52005.1, AMA53000.1, AMA53001.1, AMA53500.1, AMA53501.1, AMA53582.1, AMA54087.1, AMA54233.1, AMA54785.1, AMA54348.1, AMA54499.1 -> Mostly uncharacterized, incl. Transglycosylase associated protein, and UspA
AMA51649.1, AMA51993.1, AMA53000.1, AMA53001.1, AMA53500.1, AMA53501.1, AMA53582.1, AMA54087.1, AMA54233.1, AMA54499.1 -> Mixed, incl. YtxH-like protein, and Ferric iron binding
